# Protein biosynthesis > ribosome biogenesis > large ribosomal subunit (LSU) > LSU proteome > component RPL31

Organism: Populus trichocarpa
Source: MapMan bin assignment (PLAZA 5.0)

Genes assigned to this bin (3):
- LOC7454897 (60S ribosomal protein L31)
- LOC18107658 (60S ribosomal protein L31)
- LOC7463860 (60S ribosomal protein L31)

Identifier: 17.1.2.1.32
Parent bin: Protein biosynthesis > ribosome biogenesis > large ribosomal subunit (LSU) > LSU proteome
